Target: Sfxn2
Organism: Rattus norvegicus (translated from human by orthology)
Evidence: text mining, prediction, high-throughput screens or automatic expansion of pathway diagrams; not curated as such by hand
Identifier: A0A8I6G419

Text-mined or predicted regulation:
Transcription factors without a cited paper, each regulates transcription of Sfxn2: A0A8I5ZMQ8, E2f4, Fos, Foxa1, Foxp1, Hnf4a, Mitf, Spi1, Tfap2c [PAZAR, DoRothEA confidence D]; Egr1 [ENCODE-proximal, JASPAR, PAZAR, DoRothEA confidence C]; Esr1 [ENCODE-proximal]; Ets1, Tp53 [ARACNe-GTEx, PAZAR, DoRothEA confidence D]; Zfp263 [ENCODE-proximal, HOCOMOCO, JASPAR, PAZAR, DoRothEA confidence C]